Organism: Vanilla planifolia
Source: MapMan bin assignment (PLAZA 5.0)

Genes assigned to this bin (4):
HPP92_026706, HPP92_017985, HPP92_026705, HPP92_017984

MapMan bin: Phytohormone action > signalling peptides > CRP (cysteine-rich-peptide) category > RALF/RALFL-peptide activity > receptor CrRLK1L chaperone (LLG)
Identifier: 11.10.2.4.3
Parent bin: Phytohormone action > signalling peptides > CRP (cysteine-rich-peptide) category > RALF/RALFL-peptide activity
